Pathway: Biosynthesis of various antibiotics - Propionibacterium acidifaciens
KEGG pathway pacd00998
Organism: Propionibacterium acidifaciens (Prokaryotes > Bacteria > Actinomycetota > Propionibacterium)
Derived from the reference map by orthology, which does not show that the pathway is active here.
Class: Metabolism > Biosynthesis of other secondary metabolites

Reactions
Anthraniloyl-CoA => 2-Methylquinolin-4-ol. Anthraniloyl-CoA + 2 Malonyl-CoA <=> 2-Methylquinolin-4-ol + 3 CO2 + 3 CoA (R12049, EC 2.3.1.-). Catalysed by acyl carrier protein: EGX94_00795, EGX94_05755, EGX94_06805, EGX94_12540.
O-Phospho-L-serine => N-[(2S)-2-Amino-2-carboxyethyl]-L-glutamate. O-Phospho-L-serine + L-Glutamate <=> N-[(2S)-2-Amino-2-carboxyethyl]-L-glutamate + Orthophosphate (R11705, EC 2.5.1.140). Catalysed by N-(2-amino-2-carboxyethyl)-L-glutamate synthase: sbnA (EGX94_06790).
